Organism: Carica papaya
Source: MapMan bin assignment (PLAZA 5.0)

Genes assigned to this bin (4):
Cpa.g.sc29.115, Cpa.g.c46171, Cpa.g.sc176.23, Cpa.g.sc7.190

MapMan bin: Protein homeostasis > proteolysis > cysteine-type peptidase activities > C13-class asparaginyl endopeptidase (Legumain)
Identifier: 19.4.1.3
Parent bin: Protein homeostasis > proteolysis > cysteine-type peptidase activities
